Riboflavin biosynthesis in Nitrospira lenta

Class: Cofactor biosynthesis. Proteins placed by automatic annotation (unreviewed entries).

Sub-pathway: 2-hydroxy-3-oxobutyl phosphate from D-ribulose 5-phosphate
Step 1 of 1: 3,4-dihydroxy-2-butanone-4-phosphate synthase (EC 4.1.99.12); GTP cyclohydrolase II (EC 3.5.4.25). Genes: ribBA (NITLEN_80153, A0A330LAF1)
  D-ribulose 5-phosphate = (2S)-2-hydroxy-3-oxobutyl phosphate + formate + H(+) [RHEA:18457]
  GTP + 4 H2O = 2,5-diamino-6-hydroxy-4-(5-phosphoribosylamino)-pyrimidine + formate + 2 phosphate + 3 H(+) [RHEA:23704]

Sub-pathway: 5-amino-6-(D-ribitylamino)uracil from GTP
Step 2 of 4: diaminohydroxyphosphoribosylaminopyrimidine deaminase (EC 3.5.4.26); 5-amino-6-(5-phosphoribosylamino)uracil reductase (EC 1.1.1.193). Genes: ribD (NITLEN_50047, A0A330L9P2)
  2,5-diamino-6-hydroxy-4-(5-phosphoribosylamino)-pyrimidine + H2O + H(+) = 5-amino-6-(5-phospho-D-ribosylamino)uracil + NH4(+) [RHEA:21868]
  5-amino-6-(5-phospho-D-ribitylamino)uracil + NADP(+) = 5-amino-6-(5-phospho-D-ribosylamino)uracil + NADPH + H(+) [RHEA:17845]

Sub-pathway: riboflavin from 2-hydroxy-3-oxobutyl phosphate and 5-amino-6-(D-ribitylamino)uracil
Step 1 of 2: 6,7-dimethyl-8-ribityllumazine synthase (EC 2.5.1.78). Genes: ribE (NITLEN_80151, A0A330LCL8)
  (2S)-2-hydroxy-3-oxobutyl phosphate + 5-amino-6-(D-ribitylamino)uracil = 6,7-dimethyl-8-(1-D-ribityl)lumazine + phosphate + 2 H2O + H(+) [RHEA:26152]
